# Phytohormone action > brassinosteroid > biosynthesis > steroid 5-alpha-reductase (DET2)

Organism: Oryza brachyantha
Source: MapMan bin assignment (PLAZA 5.0)

Genes assigned to this bin (2):
- LOC102714596 (steroid 5-alpha-reductase DET2)
- OB11G14210

Identifier: 11.3.1.3
Parent bin: Phytohormone action > brassinosteroid > biosynthesis
